Organism: Hydrogenophaga aromaticivorans. Proteins placed by automatic annotation (unreviewed entries).

Member: phenylacetate--CoA ligase (EC 6.2.1.30). Genes: paaF (F3K02_00240, A0A7Y8KUW4)
  2-phenylacetate + ATP + CoA = phenylacetyl-CoA + AMP + diphosphate [RHEA:20956]

Pathway: phenylacetate degradation (aromatic compound metabolism) in Hydrogenophaga aromaticivorans.
